L-histidine degradation into L-glutamate in Eudromia elegans

Class: Amino-acid degradation. Proteins placed by automatic annotation (unreviewed entries).

Sub-pathway: N-formimidoyl-L-glutamate from L-histidine
Step 3 of 3: imidazolonepropionase (EC 3.5.2.7). Genes: Amdhd1 (EUDELE_R01579, A0A7K7V889)
  4-imidazolone-5-propanoate + H2O = N-formimidoyl-L-glutamate [RHEA:23660]

Not placed at a step:
Other members. Genes: Ftcd (EUDELE_R01720, A0A7K7VS23)
